Pseudomonas putida DOT-T1E
==========================

Carbohydrate-active enzymes of this genome, by CAZy family (locus or protein name [GenBank protein]).
Taxonomy ID: 1196325
Lineage: cellular organisms; Bacteria; Pseudomonadati; Pseudomonadota; Gammaproteobacteria; Pseudomonadales; Pseudomonadaceae; Pseudomonas; Pseudomonas putida group; Pseudomonas putida
Glycoside Hydrolases (GH) in 35 proteins; GlycosylTransferases (GT) in 48 proteins; Polysaccharide Lyases (PL) in 2 proteins; Carbohydrate Esterases (CE) in 2 proteins; Carbohydrate-Binding Modules (CBM) in 7 proteins

GH3
  OPZ46_16875 (NagZ) [UZM96721.1]
  OPZ46_21070 (BglX) [UZM92336.1]
GH5
  OPZ46_19615 [UZM96737.1]
GH8
  OPZ46_08680 (BcsZ) [UZM95484.1]
GH13
  OPZ46_06090 [UZM94989.1]
  OPZ46_13750 (TreS) [UZM96431.1]
  OPZ46_06130 [UZM94997.1]
  OPZ46_06095 (TreS) [UZM94990.1]
GH15
  OPZ46_06190 [UZM95009.1]
  OPZ46_09670 [UZM96676.1]
GH17
  OPZ46_19315 [UZM92008.1]
GH17+GT2
  OPZ46_20100 [UZM92152.1]
GH23
  OPZ46_16940 [UZM91580.1]
  OPZ46_16110 [UZM91431.1]
  OPZ46_02450 (MltF) [UZM94310.1]
  OPZ46_10925 [UZM95899.1]
GH23+CBM50+CBM50
  OPZ46_05685 [UZM94911.1]
GH28
  OPZ46_06640 [UZM95094.1]
GH50
  OPZ46_02880 [UZM94394.1]
GH73
  OPZ46_04475 (FlgJ) [UZM94683.1]
GH77
  OPZ46_06135 (MalQ) [UZM94998.1]
GH102
  OPZ46_23795 [UZM92850.1]
GH103
  OPZ46_22885 [UZM92674.1]
  OPZ46_22920 (MltB) [UZM92681.1]
GH104
  OPZ46_07575 [UZM95271.1]
  OPZ46_07185 [UZM95198.1]
GH148
  OPZ46_12745 [UZM96242.1]
GH186
  OPZ46_24075 [UZM96759.1]
GHnc
  OPZ46_10030 [UZM95728.1]
  OPZ46_29285 [UZM96866.1]
  OPZ46_18280 (MltG) [UZM91819.1]
  OPZ46_22915 [UZM92680.1]
GT2
  OPZ46_18985 [UZM91944.1]
  OPZ46_18980 [UZM91943.1]
  OPZ46_12225 [UZM96143.1]
  OPZ46_04495 [UZM94687.1]
  OPZ46_08670 (BcsA) [UZM95482.1]
  OPZ46_12695 [UZM96232.1]
  OPZ46_12720 [UZM96237.1]
  OPZ46_24070 (MdoH) [UZM92901.1]
  OPZ46_12710 [UZM96235.1]
  OPZ46_21655 [UZM92445.1]
  OPZ46_25500 [UZM93170.1]
GT2+GT2
  OPZ46_04525 [UZM94693.1]
  OPZ46_04490 [UZM94686.1]
GT2+GT4
  OPZ46_19050 [UZM91957.1]
GT2+GT45
  OPZ46_19035 [UZM91954.1]
GT4
  OPZ46_16975 [UZM91587.1]
  OPZ46_18935 [UZM91935.1]
  OPZ46_18940 [UZM91936.1]
  OPZ46_21235 [UZM92366.1]
  OPZ46_23650 [UZM92822.1]
  OPZ46_00920 [UZM94016.1]
  OPZ46_23625 [UZM92817.1]
  OPZ46_27800 [UZM93596.1]
  OPZ46_12700 [UZM96233.1]
GT4+GT4
  OPZ46_19025 [UZM91952.1]
GT4+GT4+GT4
  OPZ46_19090 [UZM91965.1]
GT5
  OPZ46_06145 (GlgA) [UZM95000.1]
GT9
  OPZ46_27790 (WaaF) [UZM93594.1]
  OPZ46_27795 (WaaC) [UZM93595.1]
GT19
  OPZ46_19985 (LpxB) [UZM92129.1]
GT26
  OPZ46_12690 [UZM96231.1]
GT28
  OPZ46_21410 (MurG) [UZM92401.1]
GT30
  OPZ46_23575 (WaaA) [UZM92807.1]
GT35
  OPZ46_24150 [UZM92915.1]
GT51
  OPZ46_24360 [UZM92953.1]
  OPZ46_29025 (PbpC) [UZM93827.1]
  OPZ46_22225 (MrcB) [UZM92552.1]
GT73
  OPZ46_13220 [UZM96333.1]
  OPZ46_07330 [UZM95226.1]
GT104
  OPZ46_18640 (EarP) [UZM91881.1]
GT119
  OPZ46_22925 (RodA) [UZM96752.1]
  OPZ46_21415 (FtsW) [UZM96743.1]
GT121
  OPZ46_23615 [UZM92815.1]
GTnc
  OPZ46_04780 [UZM94740.1]
  OPZ46_23635 [UZM92819.1]
PL5
  OPZ46_21685 [UZM92451.1]
PL7
  OPZ46_07905 [UZM95333.1]
CE4
  OPZ46_04995 (PuuE) [UZM94783.1]
CE11
  OPZ46_21380 (LpxC) [UZM92395.1]
CBM48+GH13
  OPZ46_06120 (GlgX) [UZM94995.1]
  OPZ46_06100 (GlgB) [UZM94991.1]
  OPZ46_06140 (TreZ) [UZM94999.1]
CBM50
  OPZ46_23405 [UZM92773.1]
  OPZ46_27270 (LysM) [UZM93501.1]
  OPZ46_19900 [UZM96738.1]